A KEGG organism pathway
Organism: Pseudoduganella chitinolytica (Prokaryotes > Bacteria > Betaproteobacteria > Pseudoduganella)
Projected from a reference pathway through KEGG orthologs, so not all of it need apply to this organism.

Genes
* PX653_12840: 16S ribosomal RNA [K01977]
* PX653_16950: 16S ribosomal RNA [K01977]
* PX653_20185: 16S ribosomal RNA [K01977]
* PX653_20260: 16S ribosomal RNA [K01977]
* PX653_20290: 16S ribosomal RNA [K01977]
* PX653_25615: 16S ribosomal RNA [K01977]
* PX653_25730: 16S ribosomal RNA [K01977]
* PX653_12825: 23S ribosomal RNA [K01980]
* PX653_16935: 23S ribosomal RNA [K01980]
* PX653_20170: 23S ribosomal RNA [K01980]
* PX653_20245: 23S ribosomal RNA [K01980]
* PX653_20275: 23S ribosomal RNA [K01980]
* PX653_25630: 23S ribosomal RNA [K01980]
* PX653_25745: 23S ribosomal RNA [K01980]
* rrf (PX653_12820): 5S ribosomal RNA [K01985]
* rrf (PX653_16930): 5S ribosomal RNA [K01985]
* rrf (PX653_20165): 5S ribosomal RNA [K01985]
* rrf (PX653_20240): 5S ribosomal RNA [K01985]
* rrf (PX653_20270): 5S ribosomal RNA [K01985]
* rrf (PX653_25635): 5S ribosomal RNA [K01985]
* rrf (PX653_25640): 5S ribosomal RNA [K01985]
* rrf (PX653_25750): 5S ribosomal RNA [K01985]
* rpsA (PX653_13720): 30S ribosomal protein S1 [K02945]
* rpsB (PX653_05205): 30S ribosomal protein S2 [K02967]
* rpsC (PX653_24275): 30S ribosomal protein S3 [K02982]
* rpsD (PX653_24370): 30S ribosomal protein S4 [K02986]
* rpsE (PX653_24330): 30S ribosomal protein S5 [K02988]
* rpsF (PX653_01000): 30S ribosomal protein S6 [K02990]
* rpsG (PX653_24200): 30S ribosomal protein S7 [K02992]
* rpsH (PX653_24315): 30S ribosomal protein S8 [K02994]
* rpsI (PX653_16535): 30S ribosomal protein S9 [K02996]
* rpsJ (PX653_24215): 30S ribosomal protein S10 [K02946]
* rpsK (PX653_24365): 30S ribosomal protein S11 [K02948]
* rpsL (PX653_24195): 30S ribosomal protein S12 [K02950]
* rpsM (PX653_24360): 30S ribosomal protein S13 [K02952]
* rpsN (PX653_24310): 30S ribosomal protein S14 [K02954]
* rpsO (PX653_02140): 30S ribosomal protein S15 [K02956]
* rpsP (PX653_14140): 30S ribosomal protein S16 [K02959]
* rpsQ (PX653_24290): 30S ribosomal protein S17 [K02961]
* rpsR (PX653_01010): 30S ribosomal protein S18 [K02963]
* rpsS (PX653_24265): 30S ribosomal protein S19 [K02965]
* rpsT (PX653_13110): 30S ribosomal protein S20 [K02968]
* rpsU (PX653_26020): 30S ribosomal protein S21 [K02970]
* rplA (PX653_23880): 50S ribosomal protein L1 [K02863]
* rplB (PX653_24260): 50S ribosomal protein L2 [K02886]
* rplC (PX653_24245): 50S ribosomal protein L3 [K02906]
* rplD (PX653_24250): 50S ribosomal protein L4 [K02926]
* rplE (PX653_24305): 50S ribosomal protein L5 [K02931]
* rplF (PX653_24320): 50S ribosomal protein L6 [K02933]
* rplI (PX653_01015): 50S ribosomal protein L9 [K02939]
* rplJ (PX653_23885): 50S ribosomal protein L10 [K02864]
* rplK (PX653_23875): 50S ribosomal protein L11 [K02867]
* rplL (PX653_23890): 50S ribosomal protein L7/L12 [K02935]
* rplM (PX653_16540): 50S ribosomal protein L13 [K02871]
* rplN (PX653_24295): 50S ribosomal protein L14 [K02874]
* rplO (PX653_24340): 50S ribosomal protein L15 [K02876]
* rplP (PX653_24280): 50S ribosomal protein L16 [K02878]
* rplQ (PX653_24380): 50S ribosomal protein L17 [K02879]
* rplR (PX653_24325): 50S ribosomal protein L18 [K02881]
* rplS (PX653_14125): 50S ribosomal protein L19 [K02884]
* rplT (PX653_04905): 50S ribosomal protein L20 [K02887]
* rplU (PX653_15125): 50S ribosomal protein L21 [K02888]
* rplV (PX653_24270): 50S ribosomal protein L22 [K02890]
* rplW (PX653_24255): 50S ribosomal protein L23 [K02892]
* rplX (PX653_24300): 50S ribosomal protein L24 [K02895]
* PX653_24570: 50S ribosomal protein L25/general stress protein Ctc [K02897]
* rpmA (PX653_15120): 50S ribosomal protein L27 [K02899]
* rpmB (PX653_27620): 50S ribosomal protein L28 [K02902]
* rpmC (PX653_24285): 50S ribosomal protein L29 [K02904]
* rpmD (PX653_24335): 50S ribosomal protein L30 [K02907]
* PX653_18025: type B 50S ribosomal protein L31 [K02909]
* rpmF (PX653_03360): 50S ribosomal protein L32 [K02911]
* rpmG (PX653_27615): 50S ribosomal protein L33 [K02913]
* rpmH (PX653_23190): 50S ribosomal protein L34 [K02914]
* rpmI (PX653_04900): 50S ribosomal protein L35 [K02916]
* rpmJ (PX653_24355): 50S ribosomal protein L36 [K02919]

The pathway described above: Ribosome - Pseudoduganella chitinolytica
KEGG pathway tct03010
Class: Genetic Information Processing > Translation
